Tetrahydrofolate interconversion in Planctomicrobium piriforme

Class: One-carbon metabolism. Proteins placed by automatic annotation (unreviewed entries).

Member: glycine hydroxymethyltransferase (EC 2.1.2.1). Genes: glyA (SAMN05421753_12729, A0A1I3T5E8)
  (6R)-5,10-methylene-5,6,7,8-tetrahydrofolate + glycine + H2O = (6S)-5,6,7,8-tetrahydrofolate + L-serine [RHEA:15481]
Member: methylenetetrahydrofolate reductase (NADH) (EC 1.5.1.54); methylenetetrahydrofolate reductase [NAD(P)H] (EC 1.5.1.20). Genes: SAMN05421753_101305 (A0A1I3B9A0)
  (6S)-5-methyl-5,6,7,8-tetrahydrofolate + NAD(+) = (6R)-5,10-methylene-5,6,7,8-tetrahydrofolate + NADH + H(+) [RHEA:19821]
Member: methenyltetrahydrofolate cyclohydrolase (EC 3.5.4.9); methylenetetrahydrofolate dehydrogenase (NADP(+)) (EC 1.5.1.5). Genes: folD (SAMN05421753_102135, A0A1I3C694)
  (6R)-5,10-methenyltetrahydrofolate + H2O = (6R)-10-formyltetrahydrofolate + H(+) [RHEA:23700]
  (6R)-5,10-methylene-5,6,7,8-tetrahydrofolate + NADP(+) = (6R)-5,10-methenyltetrahydrofolate + NADPH [RHEA:22812]
